O-Antigen nucleotide sugar biosynthesis - Plecotus auritus (brown big-eared bat)
KEGG pathway pots00541
Organism: Plecotus auritus (brown big-eared bat)
Derived from the reference map by orthology, which does not show that the pathway is active here.
Only part of this genome's gene assignments is listed here.
Class: Metabolism > Glycan biosynthesis and metabolism

## CMP-Neu5Ac/Neu5Gc biosynthesis, animals, UDP-GlcNAc => CMP-Neu5Ac => CMP-Neu5Gc (module M00955, partly present)
Step 1: UDP-N-acetyl-alpha-D-glucosamine => N-Acetyl-D-mannosamine. UDP-N-acetyl-alpha-D-glucosamine + H2O <=> N-Acetyl-D-mannosamine + UDP (R00414, EC 3.2.1.183). Catalysed by bifunctional UDP-N-acetylglucosamine 2-epimerase / N-acetylmannosamine kinase: GNE (308249663).
Step 2: N-Acetyl-D-mannosamine => N-Acetyl-D-mannosamine 6-phosphate. ATP + N-Acetyl-D-mannosamine <=> ADP + N-Acetyl-D-mannosamine 6-phosphate (R02705, EC 2.7.1.60). Catalysed by bifunctional UDP-N-acetylglucosamine 2-epimerase / N-acetylmannosamine kinase: GNE.
Step 3: N-Acetyl-D-mannosamine 6-phosphate <=> N-Acetylneuraminate 9-phosphate. Reaction R04435.
Step 4: N-Acetylneuraminate 9-phosphate => N-Acetylneuraminate. Reaction R01805.
Step 5: N-Acetylneuraminate <=> CMP-N-acetylneuraminate. CTP + N-Acetylneuraminate <=> Diphosphate + CMP-N-acetylneuraminate (R01117, EC 2.7.7.43). Catalysed by N-acylneuraminate/3-deoxy-D-glycero-D-galacto-nononate cytidylyltransferase: CMAS (308245362).
Step 6: CMP-N-acetylneuraminate => CMP-N-glycoloylneuraminate. Reaction R01115.

## Further reactions
  UDP-glucose => UDP-glucuronate. UDP-glucose + H2O + 2 NAD+ <=> UDP-glucuronate + 2 NADH + 2 H+ (R00286, EC 1.1.1.22). Catalysed by UDPglucose 6-dehydrogenase: UGDH (308254868).
  3-Deoxy-D-glycero-D-galacto-non-2-ulopyranosonate => CMP-3-deoxy-D-glycero-D-galacto-non-2-ulopyranosonate. CTP + 3-Deoxy-D-glycero-D-galacto-non-2-ulopyranosonate <=> Diphosphate + CMP-3-deoxy-D-glycero-D-galacto-non-2-ulopyranosonate (R11441, EC 2.7.7.92). Catalysed by N-acylneuraminate/3-deoxy-D-glycero-D-galacto-nononate cytidylyltransferase: CMAS.
  GDP-mannose => GDP-4-dehydro-6-deoxy-D-mannose. GDP-mannose <=> GDP-4-dehydro-6-deoxy-D-mannose + H2O (R00888, EC 4.2.1.47). Catalysed by GDPmannose 4,6-dehydratase: GMDS (308240908).
  N-Glycoloyl-neuraminate <=> CMP-N-glycoloylneuraminate. CTP + N-Glycoloyl-neuraminate <=> Diphosphate + CMP-N-glycoloylneuraminate (R04215, EC 2.7.7.43). Catalysed by N-acylneuraminate/3-deoxy-D-glycero-D-galacto-nononate cytidylyltransferase: CMAS.
  Ferricytochrome b5 => Ferrocytochrome b5. NADH + 2 Ferricytochrome b5 <=> NAD+ + 2 Ferrocytochrome b5 + H+ (R00100, EC 1.6.2.2). Catalysed by cytochrome-b5 reductase: CYB5R2 (308234209), CYB5R1 (308238906), CYB5RL (308240712), CYB5R3 (308245322), AC0HY7_013380 (308246547).
  N-Acetyl-alpha-D-glucosamine 1-phosphate => UDP-N-acetyl-alpha-D-glucosamine. UTP + N-Acetyl-alpha-D-glucosamine 1-phosphate <=> Diphosphate + UDP-N-acetyl-alpha-D-glucosamine (R00416, EC 2.7.7.23). Catalysed by UDP-N-acetylglucosamine/UDP-N-acetylgalactosamine diphosphorylase: UAP1 (308237760).
